GDP-L-fucose biosynthesis via de novo pathway in Bradyrhizobium huanghuaihaiense

Class: Nucleotide-sugar biosynthesis. Proteins placed by automatic annotation (unreviewed entries).

Sub-pathway: GDP-L-fucose from GDP-alpha-D-mannose
Step 2 of 2: GDP-L-fucose synthase (EC 1.1.1.271). Genes: fcl (IQ16_08574, A0A562QEV3), fcl (IQ16_07614, A0A562QUD0), fcl (IQ16_01796, A0A562RX24)
  GDP-beta-L-fucose + NADP(+) = GDP-4-dehydro-alpha-D-rhamnose + NADPH + H(+) [RHEA:18885]
